Organism: Zea mays CML228
Source: MaizeGDB_E2P2_CML228 E2P2 pathway table (computationally predicted pathway/genome database)

Reaction steps:
1. a dolichyl phosphate + UDP-N-acetyl-α-D-glucosamine => N-acetyl-α-D-glucosaminyl-diphosphodolichol + UMP (EC 2.7.8.15)
   enzyme: UDP-N-acetylglucosamine--dolichyl-phosphate N-acetylglucosaminephosphotransferase, encoded by Zm00022ab112210, Zm00022ab335630
2. N-acetyl-α-D-glucosaminyl-diphosphodolichol + UDP-N-acetyl-α-D-glucosamine => N-acetyl-β-D-glucosaminyl-(1→4)-N-acetyl-α-D-glucosaminyl-diphosphodolichol + H+ + UDP (EC 2.4.1.141)
   enzyme: N-acetylglucosaminyldiphosphodolichol N-acetylglucosaminyltransferase, encoded by Zm00022ab002730, Zm00022ab269580, Zm00022ab277670
3. N-acetyl-β-D-glucosaminyl-(1→4)-N-acetyl-α-D-glucosaminyl-diphosphodolichol + GDP-α-D-mannose => β-D-Man-(1→4)-β-D-GlcNAc-(1→4)-α-D-GlcNAc-diphosphodolichol + H+ + GDP (EC 2.4.1.142)
   enzyme: chitobiosyldiphosphodolichol beta-mannosyltransferase, encoded by Zm00022ab006160, Zm00022ab080690, Zm00022ab313120, Zm00022ab335670, Zm00022ab407240
4. β-D-Man-(1→4)-β-D-GlcNAc-(1→4)-α-D-GlcNAc-diphosphodolichol + GDP-α-D-mannose => α-D-Man-(1→3)-β-D-Man-(1→4)-β-D-GlcNAc-(1→4)-α-D-GlcNAc-diphosphodolichol + H+ + GDP (EC 2.4.1.132)
   enzyme: GDP-Man:Man1GlcNAc2-PP-dolichol alpha-1,3-mannosyltransferase, encoded by Zm00022ab072820
5. α-D-Man-(1→3)-β-D-Man-(1→4)-β-D-GlcNAc-(1→4)-α-D-GlcNAc-diphosphodolichol + GDP-α-D-mannose => α-D-Man-(1→3)-[α-D-Man-(1→6)]-α-D-Man-(1→4)-β-D-GlcNAc-(1→4)-α-D-GlcNAc-diphosphodolichol + H+ + GDP (EC 2.4.1.257)
   enzyme: GDP-Man:Man2GlcNAc2-PP-dolichol alpha-1,6-mannosyltransferase, encoded by Zm00022ab072820
6. α-D-Man-(1→3)-[α-D-Man-(1→6)]-α-D-Man-(1→4)-β-D-GlcNAc-(1→4)-α-D-GlcNAc-diphosphodolichol + 2 GDP-α-D-mannose => α-D-Man-(1→2)-α-D-Man-(1→2)-α-D-Man-(1→3)-[α-D-Man-(1→6)]-β-D-Man-(1→4)-β-D-GlcNAc-(1→4)-α-D-GlcNAc-diphosphodolichol + 2 GDP + 2 H+ (EC 2.4.1.131)
   enzyme: GDP-Man:Man3GlcNAc2-PP-dolichol alpha-1,2-mannosyltransferase, encoded by Zm00022ab031350
7. α-D-Man-(1→2)-α-D-Man-(1→2)-α-D-Man-(1→3)-[α-D-Man-(1→6)]-β-D-Man-(1→4)-β-D-GlcNAc-(1→4)-α-D-GlcNAc-diphosphodolichol [in] => α-D-Man-(1→2)-α-D-Man-(1→2)-α-D-Man-(1→3)-[α-D-Man-(1→6)]-β-D-Man-(1→4)-β-D-GlcNAc-(1→4)-α-D-GlcNAc-diphosphodolichol [out]
   no enzyme is linked to this step in the database
8. GDP-α-D-mannose + a dolichyl phosphate => a dolichyl β-D-mannosyl phosphate + GDP (EC 2.4.1.83)
   enzyme: dolichyl-phosphate beta-D-mannosyltransferase, encoded by Zm00022ab059670, Zm00022ab063570, Zm00022ab349070
9. a dolichyl β-D-mannosyl phosphate [in] => a dolichyl β-D-mannosyl phosphate [out]
   no enzyme is linked to this step in the database
10. α-D-Man-(1→2)-α-D-Man-(1→2)-α-D-Man-(1→3)-[α-D-Man-(1→6)]-β-D-Man-(1→4)-β-D-GlcNAc-(1→4)-α-D-GlcNAc-diphosphodolichol + a dolichyl β-D-mannosyl phosphate => α-D-Man-(1→2)-α-D-Man-(1→2)-α-D-Man-(1→3)-[α-D-Man-(1→3)-α-D-Man-(1→6)]-β-D-Man-(1→4)-β-D-GlcNAc-(1→4)-α-D-GlcNAc-diphosphodolichol + a dolichyl phosphate + H+ (EC 2.4.1.258)
   enzyme: dolichyl-P-Man:Man5GlcNAc2-PP-dolichol alpha-1,3-mannosyltransferase, encoded by Zm00022ab124280
   follows step 7
11. α-D-Man-(1→2)-α-D-Man-(1→2)-α-D-Man-(1→3)-[α-D-Man-(1→3)-α-D-Man-(1→6)]-β-D-Man-(1→4)-β-D-GlcNAc-(1→4)-α-D-GlcNAc-diphosphodolichol + a dolichyl β-D-mannosyl phosphate => α-D-Man-(1→2)-α-D-Man-(1→2)-α-D-Man-(1→3)-[α-D-Man-(1→2)-α-D-Man-(1→3)-α-D-Man-(1→6)]-β-D-Man-(1→4)-β-D-GlcNAc-(1→4)-α-D-GlcNAc-diphosphodolichol + a dolichyl phosphate + H+ (EC 2.4.1.259)
   enzyme: dolichyl-P-Man:Man6GlcNAc2-PP-dolichol alpha-1,2-mannosyltransferase, encoded by Zm00022ab121740, Zm00022ab150700, Zm00022ab233000, Zm00022ab233050
12. α-D-Man-(1→2)-α-D-Man-(1→2)-α-D-Man-(1→3)-[α-D-Man-(1→2)-α-D-Man-(1→3)-α-D-Man-(1→6)]-β-D-Man-(1→4)-β-D-GlcNAc-(1→4)-α-D-GlcNAc-diphosphodolichol + a dolichyl β-D-mannosyl phosphate => α-D-Man-a-(1→2)-α-D-Man-(1→2)-α-D-Man-(1→3)-[α-D-Man-(1→2)-α-D-Man-(1→3)-[α-D-Man-(1→6)]-α-D-Man-(1→6)]-β-D-Man-(1→4)-β-D-GlcNAc-(1→4)-α-D-GlcNAc-diphosphodolichol + a dolichyl phosphate + H+ (EC 2.4.1.260)
   enzyme: dolichyl-P-Man:Man7GlcNAc2-PP-dolichol alpha-1,6-mannosyltransferase, encoded by Zm00022ab075530, Zm00022ab434070
13. α-D-Man-a-(1→2)-α-D-Man-(1→2)-α-D-Man-(1→3)-[α-D-Man-(1→2)-α-D-Man-(1→3)-[α-D-Man-(1→6)]-α-D-Man-(1→6)]-β-D-Man-(1→4)-β-D-GlcNAc-(1→4)-α-D-GlcNAc-diphosphodolichol + a dolichyl β-D-mannosyl phosphate => α-D-Man-(1→2)-α-D-Man-(1→2)-α-D-Man-(1→3)-[α-D-Man-(1→2)-α-D-Man-(1→3)-[α-D-Man-(1→2)-α-D-Man-(1→6)]-α-D-Man-(1→6)]-β-D-Man-(1→4)-β-D-GlcNAc-(1→4)-α-D-GlcNAc-diphosphodolichol + a dolichyl phosphate + H+ (EC 2.4.1.261)
   enzyme: dolichyl-P-Man:Man8GlcNAc2-PP-dolichol alpha-1,2-mannosyltransferase, encoded by Zm00022ab121740, Zm00022ab150700, Zm00022ab233000, Zm00022ab233050
14. a dolichyl phosphate + UDP-α-D-glucose => a dolichyl β-D-glucosyl phosphate + UDP (EC 2.4.1.117)
   enzyme: dolichyl-phosphate beta-glucosyltransferase, encoded by Zm00022ab063280
15. a dolichyl β-D-glucosyl phosphate [in] => a dolichyl β-D-glucosyl phosphate [out]
   no enzyme is linked to this step in the database
16. α-D-Man-(1→2)-α-D-Man-(1→2)-α-D-Man-(1→3)-[α-D-Man-(1→2)-α-D-Man-(1→3)-[α-D-Man-(1→2)-α-D-Man-(1→6)]-α-D-Man-(1→6)]-β-D-Man-(1→4)-β-D-GlcNAc-(1→4)-α-D-GlcNAc-diphosphodolichol + a dolichyl β-D-glucosyl phosphate => α-D-Glc-(1→3)-α-D-Man-(1→2)-α-D-Man-(1→2)-α-D-Man-(1→3)-[α-D-Man-(1→2)-α-D-Man-(1→3)-[α-D-Man-(1→2)-α-D-Man-(1→6)]-α-D-Man-(1→6)]-β-D-Man-(1→4)-β-D-GlcNAc-(1→4)-α-D-GlcNAc-diphosphodolichol + a dolichyl phosphate + H+ (EC 2.4.1.267)
   enzyme: dolichyl-P-Glc:Man9GlcNAc2-PP-dolichol alpha-1,3-glucosyltransferase, encoded by Zm00022ab015700, Zm00022ab422620
   follows step 13
17. α-D-Glc-(1→3)-α-D-Man-(1→2)-α-D-Man-(1→2)-α-D-Man-(1→3)-[α-D-Man-(1→2)-α-D-Man-(1→3)-[α-D-Man-(1→2)-α-D-Man-(1→6)]-α-D-Man-(1→6)]-β-D-Man-(1→4)-β-D-GlcNAc-(1→4)-α-D-GlcNAc-diphosphodolichol + a dolichyl β-D-glucosyl phosphate => α-D-Glc-(1→3)-α-D-Glc-(1→3)-α-D-Man-(1→2)-α-D-Man-(1→2)-α-D-Man-(1→3)-[α-D-Man-(1→2)-α-D-Man-(1→3)-[α-D-Man-(1→2)-α-D-Man-(1→6)]-α-D-Man-(1→6)]-β-D-Man-(1→4)-β-D-GlcNAc-(1→4)-α-D-GlcNAc-diphosphodolichol + a dolichyl phosphate + H+ (EC 2.4.1.265)
   enzyme: dolichyl-P-Glc:Glc1Man9GlcNAc2-PP-dolichol alpha-1,3-glucosyltransferase, encoded by Zm00022ab254830
18. α-D-Glc-(1→3)-α-D-Glc-(1→3)-α-D-Man-(1→2)-α-D-Man-(1→2)-α-D-Man-(1→3)-[α-D-Man-(1→2)-α-D-Man-(1→3)-[α-D-Man-(1→2)-α-D-Man-(1→6)]-α-D-Man-(1→6)]-β-D-Man-(1→4)-β-D-GlcNAc-(1→4)-α-D-GlcNAc-diphosphodolichol + a dolichyl β-D-glucosyl phosphate => α-D-Glc-(1→2)-α-D-Glc-(1→3)-α-D-Glc-(1→3)-α-D-Man-(1→2)-α-D-Man-(1→2)-α-D-Man-(1→3)-[α-D-Man-(1→2)-α-D-Man-(1→3)-[α-D-Man-(1→2)-α-D-Man-(1→6)]-α-D-Man-(1→6)]-β-D-Man-(1→4)-β-D-GlcNAc-(1→4)-α-D-GlcNAc-diphosphodolichol + a dolichyl phosphate + H+ (EC 2.4.1.256)
   enzyme: dolichyl-P-Glc:Glc2Man9GlcNAc2-PP-dolichol alpha-1,2-glucosyltransferase, encoded by Zm00022ab078640
19. α-D-Glc-(1→2)-α-D-Glc-(1→3)-α-D-Glc-(1→3)-α-D-Man-(1→2)-α-D-Man-(1→2)-α-D-Man-(1→3)-[α-D-Man-(1→2)-α-D-Man-(1→3)-[α-D-Man-(1→2)-α-D-Man-(1→6)]-α-D-Man-(1→6)]-β-D-Man-(1→4)-β-D-GlcNAc-(1→4)-α-D-GlcNAc-diphosphodolichol + a [protein]-L-asparagine => a dolichyl diphosphate + Glc3Man9(GlcNAc)2-[protein] [in] + H+ [in] (EC 2.4.99.18)
   enzyme: dolichyl-diphosphooligosaccharide--protein glycotransferase, encoded by Zm00022ab002430, Zm00022ab018740, Zm00022ab021390, Zm00022ab021400, Zm00022ab021420, Zm00022ab021430, Zm00022ab066830, Zm00022ab077170, Zm00022ab091610, Zm00022ab096270, Zm00022ab106550, Zm00022ab140200, Zm00022ab145280, Zm00022ab154420, Zm00022ab215360, Zm00022ab215370, Zm00022ab298750, Zm00022ab308480, Zm00022ab371220, Zm00022ab384930, Zm00022ab423690, Zm00022ab423710, Zm00022ab440240

Genes (50): Zm00022ab112210, Zm00022ab335630, Zm00022ab002730, Zm00022ab269580, Zm00022ab277670, Zm00022ab006160, Zm00022ab080690, Zm00022ab313120, Zm00022ab335670, Zm00022ab407240, Zm00022ab072820, Zm00022ab031350, Zm00022ab059670, Zm00022ab063570, Zm00022ab349070, Zm00022ab124280, Zm00022ab121740, Zm00022ab150700, Zm00022ab233000, Zm00022ab233050, Zm00022ab075530, Zm00022ab434070, Zm00022ab063280, Zm00022ab015700, Zm00022ab422620, Zm00022ab254830, Zm00022ab078640, Zm00022ab002430, Zm00022ab018740, Zm00022ab021390, Zm00022ab021400, Zm00022ab021420, Zm00022ab021430, Zm00022ab066830, Zm00022ab077170, Zm00022ab091610, Zm00022ab096270, Zm00022ab106550, Zm00022ab140200, Zm00022ab145280, Zm00022ab154420, Zm00022ab215360, Zm00022ab215370, Zm00022ab298750, Zm00022ab308480, Zm00022ab371220, Zm00022ab384930, Zm00022ab423690, Zm00022ab423710, Zm00022ab440240

Pathway name: protein N-glycosylation initial phase (eukaryotic)

Identifier: MANNOSYL-CHITO-DOLICHOL-BIOSYNTHESIS
Synonyms: mannosyl-chito-dolichol biosynthesis; eukaryotic N-linked glycosylation initial steps; dolichyl-diphosphooligosaccharide biosynthesis and attachment
Pathway class: Oligosaccharide Biosynthesis; Protein Glycosylation
Linked pathways: Glc3Man9(GlcNAc)2-[protein] -> protein N-glycosylation (yeast) processing in the ER; UDP-α-D-glucose -> UDP-α-D-glucose biosynthesis I; GDP-α-D-mannose -> GDP-mannose biosynthesis; a dolichyl phosphate -> dolichol and dolichyl phosphate biosynthesis
Evidence in the reference record: experimental
References: PMID 11278778, 10336995, 9878760, 16100113, 15615718, 8472892, 3896128

Summary (from the reference record of this pathway):
General Information: Eukaryotes synthesize asparagine-linked glycans using the lipid-linked precursor, dolichyl-diphosphooligosaccharide. Animals, plants, most fungi, Dictyostelium discoideum (slime mold), and Euglena gracilis use this tetradecasaccharide (14-sugar) precursor, although other protists glycosylate the precursor differently [PMID 15665075, 6088086]. The pathway for N-glycosylation is highly conserved. There is sequence similarity between some of the eukaryotic glycosyltransferases and bacterial transferases involved in murein and lipopolysaccharide biosynthesis. In addition, an N-linked protein glycosylation pathway similar to eukaryotes is found in the archaea (reviewed in [PMID 9878760]). The biosynthetic pathway for this lipid-linked precursor begins with the phosphorylation of dolichol, followed by stepwise addition of sugar residues to form the product dolichyl-diphosphooligosaccharide. This pathway is of particular interest in humans, because defects in the glycosyltransferases involved lead to congenital disorders of glycosylation. The genetic analysis of this pathway in a model organism, the budding yeast Saccharomyces cerevisiae, has helped to elucidate the molecular basis of these disorders (reviewed in [PMID 11306275]). Note that in plants, little information is known concerning the biosynthesis of dolichols [PMID 15336563]. Dolichyl phosphate is the essential carrier lipid for glycosyl residues. Each of the glycosyl residues is added by a specific glycosyltransferase, although not all have been defined [PMID 10517826]. Reactions in this pathway without defined or putative enzymes are indicated as hypothetical. The substrate specificity of these enzymes results in a highly ordered assembly of glycosyl residues [PMID 10336995]. Very little information regarding this pathway is available for the species Arabidopsis thaliana.
